One subsystem of AGORA2 Polynesia massiliensis MS3, a genome-scale metabolic model of Polynesia massiliensis MS3, version 2.01: 6 reactions and 7 genes.
Reactions are grouped by the subsystem they have in other AGORA2 strains.

reaction | equation | compartment | EC | gene rule | PMID
3-hydroxybutyryl-CoA dehydratase | 4-Hydroxybutyryl-CoA <=> 3-Butenoyl-CoA + H2O | cytoplasm | 4.2.1.55 | Polynesia_massiliensis_MS3.RAST.CDS.1376 | -
Vinylacetyl-CoA delta3-delta2-isomerase | 3-Butenoyl-CoA <=> crotonoyl-CoA(4-) | cytoplasm | 5.3.3.3 | Polynesia_massiliensis_MS3.RAST.CDS.1376 | -
acyl-CoA dehydrogenase (butanoyl-CoA) | crotonoyl-CoA(4-) + H+ + NADH <=> Butanoyl-CoA + NAD+ | cytoplasm | 1.3.8.1 | Polynesia_massiliensis_MS3.RAST.CDS.4982 or Polynesia_massiliensis_MS3.RAST.CDS.223 | -
Phosphate butyryltransferase (EC 2.3.1.19) | Butanoyl-CoA + phosphate <=> Butanoyl phosphate + CoA | cytoplasm | 2.3.1.19 | Polynesia_massiliensis_MS3.RAST.CDS.257 | -
Butyrate kinase, reversible | ATP + Butyrate <=> ADP + Butanoyl phosphate | cytoplasm | 2.7.2.7 | Polynesia_massiliensis_MS3.RAST.CDS.256 | -
acetoacetyl-CoA reductase reversible | Acetoacetyl-CoA + H+ + NADPH => (S)-3-hydroxybutanoyl-CoA(4-) + NADP+ | cytoplasm | - | Polynesia_massiliensis_MS3.RAST.CDS.1364 or Polynesia_massiliensis_MS3.RAST.CDS.222 | -

Subsystem: Butanoate metabolism